Organism: Marchantia polymorpha
Source: MapMan bin assignment (MapMan store resource 538)

Genes assigned to this bin (1):
- mapoly0034s0071

MapMan bin: Lipid metabolism > fatty acid metabolism > fatty acid desaturation > first desaturation > trans-delta-3-hexadecenoic acid phosphatidylglycerol desaturase (FAD4)
Identifier: 5.1.7.2.3
Parent bin: Lipid metabolism > fatty acid metabolism > fatty acid desaturation > first desaturation
